Organism: Prasinoderma coloniale
Source: MapMan bin assignment (PLAZA 5.0)

Genes assigned to this bin (1):
- PRCOL_00002663

MapMan bin: Coenzyme metabolism > tetrahydrofolate metabolism > tetrahydrofolate (THF) interconversions > 5-formyl-THF cycloligase
Identifier: 7.5.7.5
Parent bin: Coenzyme metabolism > tetrahydrofolate metabolism > tetrahydrofolate (THF) interconversions
